Organism: Streptomyces coelicolor A3 2 CFB NBC 0001, genome GCF_008931305.1 (Actinomycetota); 11 of 14 orthologous groups of one pathway present.

- GlnS, Glutamyl-tRNA synthetase (COG0008; EC 6.1.1.17): FQ762_RS28665 (WP_003973448.1, 494 aa)
- HemA, Glutamyl-tRNA reductase (COG0373; EC 1.2.1.70): FQ762_RS17060 (WP_011028907.1, 581 aa)
- HemL, Glutamate-1-semialdehyde aminotransferase (COG0001; EC 5.4.3.8): FQ762_RS01965 (WP_011027086.1, 441 aa), FQ762_RS23130 (WP_011029675.1, 438 aa)
- HemB, Delta-aminolevulinic acid dehydratase (porphobilinogen synthase) (COG0113; EC 4.2.1.24): FQ762_RS17020 (WP_011028903.1, 330 aa)
- HemC, Porphobilinogen deaminase (COG0181; EC 2.5.1.61): FQ762_RS17055 (WP_003975518.1, 319 aa), FQ762_RS37895 (WP_003971798.1, 313 aa)
- HemD, Uroporphyrinogen-III synthase (COG1587; EC 4.2.1.75): FQ762_RS15180 (WP_011028682.1, 395 aa), FQ762_RS17050 (WP_003975519.1, 565 aa)
- HemE, Uroporphyrinogen-III decarboxylase (COG0407; EC 4.1.1.37): FQ762_RS31205 (WP_003972892.1, 355 aa)
- HemN, Coproporphyrinogen III oxidase, SAM-dependent (COG0635; EC 1.3.98.3): FQ762_RS13100 (WP_016326185.1, 410 aa)
- HemY, Protoporphyrinogen IX oxidase (COG1232; EC 1.3.3.4): FQ762_RS31260 (WP_003972880.1, 494 aa)
- HemH, Protoheme ferro-lyase (ferrochelatase) (COG0276; EC 4.99.1.1): FQ762_RS30330 (WP_003973161.1, 375 aa)
- CysG2, Siroheme synthase (precorrin-2 oxidase/ferrochelatase domain) (COG1648; EC 1.3.1.76): FQ762_RS07890 (WP_003977272.1, 410 aa)
Not found in this genome: HemF (COG0408), FldA (COG0716), HemJ (COG1981)

Pathway or system: Heme biosynthesis.
